Pathway: Methane metabolism - Neochlamydia sp. S13
KEGG pathway ney00680
Organism: Neochlamydia sp. S13 (Prokaryotes > Bacteria > Chlamydiota > Neochlamydia)
Derived from the reference map by orthology, which does not show that the pathway is active here.
Class: Metabolism > Energy metabolism

Reactions:
* Glycine => L-Serine. 5,10-Methylenetetrahydrofolate + Glycine + H2O <=> Tetrahydrofolate + L-Serine (R00945, EC 2.1.2.1). Catalysed by glycine hydroxymethyltransferase: NCS13_2_0149.
* 2-Phospho-D-glycerate <=> Phosphoenolpyruvate. 2-Phospho-D-glycerate <=> Phosphoenolpyruvate + H2O (R00658, EC 4.2.1.11). Catalysed by enolase 1/2/3: NCS13_1_1564.
* Oxaloacetate => (S)-Malate. (S)-Malate + NAD+ <=> Oxaloacetate + NADH + H+ (R00342, EC 1.1.1.37). Catalysed by malate dehydrogenase: NCS13_1_0481.
* Acetate <=> Acetyl phosphate. ATP + Acetate <=> ADP + Acetyl phosphate (R00315, EC 2.7.2.1). Catalysed by acetate kinase: NCS13_1_0214.
* (2R)-3-Sulfolactate => 3-Sulfopyruvate. (2R)-3-Sulfolactate + NAD+ <=> 3-Sulfopyruvate + NADH + H+ (R07136, EC 1.1.1.37). Catalysed by malate dehydrogenase: NCS13_1_0481.
* Glycerone phosphate <=> D-Fructose 1,6-bisphosphate. D-Fructose 1,6-bisphosphate <=> Glycerone phosphate + D-Glyceraldehyde 3-phosphate (R01068, EC 4.1.2.13). Catalysed by fructose-bisphosphate aldolase, class I: NCS13_1_0689.
* L-Serine => 5,10-Methylenetetrahydromethanopterin. L-Serine + 5,6,7,8-Tetrahydromethanopterin <=> 5,10-Methylenetetrahydromethanopterin + Glycine + H2O (R09099, EC 2.1.2.1). Catalysed by glycine hydroxymethyltransferase: NCS13_2_0149.
* 2-Phospho-D-glycerate <=> 3-Phospho-D-glycerate (R01518, EC 5.4.2.11). Catalysed by 2,3-bisphosphoglycerate-dependent phosphoglycerate mutase: NCS13_1_1198.

Other genes on the map:
* NCS13_1_0925: acetyl-coenzyme
